One subsystem of Gut microbiome atlas model msp_1436, a genome-scale metabolic model of unclassified Collinsella (metagenomic species pangenome msp_1436): 11 reactions.
The model file names no subsystems; reactions are grouped by the subsystem or pathway that their identifiers have in BiGG, VMH, KEGG or MetaCyc, so a group may be only a fragment of its pathway.

1. L-2-Aminoadipate:2-oxoglutarate aminotransferase, EC 2.6.1.39
   2-Oxoglutarate + L-2-Aminoadipate <-> L-Glutamate + 2-Oxoadipate  (cytosol)

2. Acetyl-L,L-diaminopimelate aminotransferase, EC 2.6.1.-
   2-Oxoglutarate + N-acetyl-LL-2,6-diaminopimelate <-> L-Glutamate + L-2-Acetamido-6-oxopimelate  (cytosol)

3. N-Succinyl-L-2,6-diaminoheptanedioate:2-ocoglytarate, EC 2.6.1.17
   2-Oxoglutarate + N-Succinyl-L-2,6-diaminopimelate <-> L-Glutamate + N-Succinyl-L-2-amino-6-oxopimelate  (cytosol)

4. Acetyl-CoA:L-2,3,4,5-tetrahydrodipicolinate N2-acetyltransferase, EC 2.3.1.89
   H2O + Acetyl-CoA + tetrahydrodipicolinate <-> CoA + L-2-Acetamido-6-oxopimelate  (cytosol)

5. N6-Acetyl-LL-2,6-diaminoheptanedioate amidohydrolase, EC 3.5.1.47
   H2O + N-acetyl-LL-2,6-diaminopimelate -> Acetate + LL-2,6-Diaminopimelate  (cytosol)

6. N-Succinyl-LL-2,6-diaminoheptanedioate amidohydrolase, EC 3.5.1.18
   H2O + N-Succinyl-L-2,6-diaminopimelate <-> Succinate + LL-2,6-Diaminopimelate  (cytosol)

7. LL-2,6-Diaminoheptanedioate 2-epimerase, EC 5.1.1.7
   LL-2,6-Diaminopimelate <-> meso-2,6-Diaminopimelate  (cytosol)

8. UDP-N-acetylmuramoyl-L-alanyl-D-glutamate:meso-2,6-, EC 6.3.2.13
   ATP + meso-2,6-Diaminopimelate + UDP-N-acetylmuramoyl-L-alanyl-D-glutamate -> ADP + Phosphate + H+ + UDP-N-acetylmuramoyl-L-alanyl-D-gamma-glutamyl-meso-2-6-diaminopimelate  (cytosol)

9. UDP-N-acetylmuramoyl-L-alanyl-D-glutamyl-meso-2,6-, EC 6.3.2.10, 6.3.2.15
   ATP + Ala-Ala + UDP-N-acetylmuramoyl-L-alanyl-D-gamma-glutamyl-meso-2-6-diaminopimelate -> ADP + Phosphate + H+ + UDP-N-acetylmuramoyl-L-alanyl-D-glutamyl-6-carboxy-L-lysyl-D-alanyl- D-alanine  (cytosol)

10. LL-2,6-diaminoheptanedioate:2-oxoglutarate aminotransferase, EC 2.6.1.83
   2-Oxoglutarate + LL-2,6-Diaminopimelate -> H2O + L-Glutamate + H+ + tetrahydrodipicolinate  (cytosol)

11. 2,3,4,5-Tetrahydrodipicolinate:NADP+ oxidoreductase, EC 1.3.1.26
   NADP + tetrahydrodipicolinate <-> NADPH + H+ + Dihydrodipicolinate  (cytosol)

Subsystem: Lysine biosynthesis